Organism: Jeotgalibacillus proteolyticus. Proteins placed by automatic annotation (unreviewed entries).

Sub-pathway: D-alanine from L-alanine
Step 1 of 1: alanine racemase (EC 5.1.1.1). Genes: C4B60_07015 (A0A2S5GDU6)
  L-alanine = D-alanine [RHEA:20249]

Pathway: D-alanine biosynthesis (amino-acid biosynthesis) in Jeotgalibacillus proteolyticus.
